A KEGG organism pathway
Organism: Penicillium psychrofluorescens (Eukaryotes > Fungi > Ascomycetes > Eurotiomycetes)
Projected from a reference pathway through KEGG orthologs, so not all of it need apply to this organism.
Only part of this genome's gene assignments is listed here.

Reaction sequence 1 (genes listed for only part of it)
1) Lycopene => 3,4-Dehydrolycopene. Reaction R07518.
2) 3,4-Dehydrolycopene => Torulene. Reaction R10508.
3) Torulene => 4'-Apo-beta,psi-caroten-4'-al. Torulene + Oxygen <=> 4'-Apo-beta,psi-caroten-4'-al + 3-Methyl-2-butenal (R09782, EC 1.13.11.59). Catalysed by torulene dioxygenase: PFLUO_LOCUS2952 (300788622).
4) 4'-Apo-beta,psi-caroten-4'-al => Neurosporaxanthin. 4'-Apo-beta,psi-caroten-4'-al + NAD+ + H2O <=> Neurosporaxanthin + NADH + H+ (R09783, EC 1.2.1.82). Catalysed by beta-apo-4'-carotenal oxygenase: PFLUO_LOCUS8776 (300795091).

The pathway described above: Carotenoid biosynthesis - Penicillium psychrofluorescens
KEGG pathway ppsf00906
Class: Metabolism > Metabolism of terpenoids and polyketides
